Organism: Sinorhizobium saheli. Proteins placed by automatic annotation (unreviewed entries).

Member: apolipoprotein N-acyltransferase (EC 2.3.1.269). Genes: lnt (ATB98_08780, A0A178YT00)
  N-terminal S-1,2-diacyl-sn-glyceryl-L-cysteinyl-[lipoprotein] + a glycerophospholipid = N-acyl-S-1,2-diacyl-sn-glyceryl-L-cysteinyl-[lipoprotein] + a 2-acyl-sn-glycero-3-phospholipid + H(+) [RHEA:48228]

Pathway: lipoprotein biosynthesis (N-acyl transfer) (protein modification) in Sinorhizobium saheli.
